Cellular respiration > oxidative phosphorylation > ATP synthase complex > peripheral MF1 subcomplex > subunit gamma
Zea mays, MapMan bin assignment (MapMan store resource 537)

Identifier: 2.4.6.2.3
Parent bin: Cellular respiration > oxidative phosphorylation > ATP synthase complex > peripheral MF1 subcomplex

Genes assigned to this bin (2):
- LOC100274172 (ATP synthase subunit gamma mitochondrial)
- LOC103632677 (ATP synthase subunit gamma, mitochondrial)
